A KEGG organism pathway
Organism: Serratia rhizosphaerae (Prokaryotes > Bacteria > Enterobacteria > Serratia)
The steps and any description are KEGG's general ones. This genome's genes are matched to them by orthology.

## Reactions
  L-Tryptophan => L-Formylkynurenine. L-Tryptophan + Oxygen <=> L-Formylkynurenine (R00678, EC 1.13.11.11). Catalysed by tryptophan 2,3-dioxygenase: FO014_09550, kynA (FO014_19190).
  3-Hydroxyanthranilate => Cinnavalininate. 2 3-Hydroxyanthranilate + 4 Oxygen <=> Cinnavalininate + 2 Superoxide + 2 Hydrogen peroxide + 2 H+ (R02670, EC 1.11.1.21, 1.11.1.6). Catalysed by catalase: FO014_17985; catalase-peroxidase: katG (FO014_23490).
  Indolepyruvate => Indole-3-acetaldehyde. Indolepyruvate <=> Indole-3-acetaldehyde + CO2 (R01974, EC 4.1.1.74). Catalysed by indolepyruvate decarboxylase: FO014_17375.
  2-Oxoadipate => Glutaryl-CoA. 2-Oxoadipate + CoA + NAD+ <=> Glutaryl-CoA + CO2 + NADH + H+ (R01933, EC 1.2.1.-). Catalysed by dihydrolipoyl dehydrogenase: lpdA (FO014_14605); 2-oxoglutarate dehydrogenase E2 component (dihydrolipoamide succinyltransferase): odhB (FO014_04020).
  Crotonoyl-CoA => (S)-3-Hydroxybutanoyl-CoA. (S)-3-Hydroxybutanoyl-CoA <=> Crotonoyl-CoA + H2O (R03026, EC 4.2.1.17). Catalysed by enoyl-CoA hydratase: FO014_18895; 3-hydroxyacyl-CoA dehydrogenase / enoyl-CoA hydratase / 3-hydroxybutyryl-CoA epimerase: fadJ (FO014_17520); 3-hydroxyacyl-CoA dehydrogenase / enoyl-CoA hydratase / 3-hydroxybutyryl-CoA epimerase / enoyl-CoA isomerase: fadB (FO014_08715).
  (S)-3-Hydroxybutanoyl-CoA => Acetoacetyl-CoA. (S)-3-Hydroxybutanoyl-CoA + NAD+ <=> Acetoacetyl-CoA + NADH + H+ (R01975, EC 1.1.1.35). Catalysed by 3-hydroxyacyl-CoA dehydrogenase / enoyl-CoA hydratase / 3-hydroxybutyryl-CoA epimerase: fadJ; 3-hydroxyacyl-CoA dehydrogenase / enoyl-CoA hydratase / 3-hydroxybutyryl-CoA epimerase / enoyl-CoA isomerase: fadB.

The pathway described above: Tryptophan metabolism - Serratia rhizosphaerae
KEGG pathway srhz00380
Class: Metabolism > Amino acid metabolism
